Ascorbate and aldarate metabolism - Spinacia oleracea (spinach)
KEGG pathway soe00053
Organism: Spinacia oleracea (spinach) (Eukaryotes > Plants > Eudicots > Goosefoot family)
The steps and any description are KEGG's general ones. This genome's genes are matched to them by orthology.
Class: Metabolism > Carbohydrate metabolism

Ascorbate biosynthesis, plants, fructose-6P => ascorbate (module M00114, complete in this genome)
1) D-Fructose 6-phosphate => D-Mannose 6-phosphate. D-Mannose 6-phosphate <=> D-Fructose 6-phosphate (R00772, EC 5.3.1.8). Catalysed by mannose-6-phosphate isomerase: 110801609.
2) D-Mannose 6-phosphate <=> D-Mannose 1-phosphate (R01818, EC 5.4.2.8). Catalysed by phosphomannomutase: 110800399.
3) D-Mannose 1-phosphate => GDP-mannose. GTP + D-Mannose 1-phosphate <=> Diphosphate + GDP-mannose (R00885, EC 2.7.7.13). Catalysed by mannose-1-phosphate guanylyltransferase: 110776900, 110785479, 110786830.
4) GDP-mannose <=> GDP-L-galactose (R00889, EC 5.1.3.18). Catalysed by GDP-D-mannose 3', 5'-epimerase: 110783785.
5) GDP-L-galactose => beta-L-Galactose 1-phosphate. GDP-L-galactose + D-Mannose 1-phosphate <=> beta-L-Galactose 1-phosphate + GDP-mannose (R07678, EC 2.7.7.69). Catalysed by GDP-L-galactose phosphorylase: 110800362, 110790995.
6) beta-L-Galactose 1-phosphate => L-Galactose. beta-L-Galactose 1-phosphate + H2O <=> L-Galactose + Orthophosphate (R07674, EC 3.1.3.93). Catalysed by inositol-phosphate phosphatase / L-galactose 1-phosphate phosphatase: 110776252; inositol-phosphate phosphatase / L-galactose 1-phosphate phosphatase / histidinol-phosphatase: 110792578.
7) L-Galactose => L-Galactono-1,4-lactone. L-Galactose + NAD+ <=> L-Galactono-1,4-lactone + NADH + H+ (R07675, EC 1.1.1.316). Catalysed by L-galactose dehydrogenase: 110788012.
8) L-Galactono-1,4-lactone => Ascorbate. L-Galactono-1,4-lactone + 2 Ferricytochrome c <=> Ascorbate + 2 Ferrocytochrome c + 2 H+ (R00640, EC 1.3.2.3). Catalysed by L-galactono-1,4-lactone dehydrogenase: 110778008.

UDP-GlcA biosynthesis, myo-inositol => GlcA => UDP-GlcA (module M00994, complete in this genome)
1) myo-Inositol => D-Glucuronate. myo-Inositol + Oxygen <=> D-Glucuronate + H2O (R01184, EC 1.13.99.1). Catalysed by inositol oxygenase: 110775633.
2) D-Glucuronate <=> D-Glucuronate 1-phosphate. ATP + D-Glucuronate <=> ADP + D-Glucuronate 1-phosphate (R01476, EC 2.7.1.43). Catalysed by glucuronokinase: 110795445.
3) D-Glucuronate 1-phosphate => UDP-glucuronate. UTP + D-Glucuronate 1-phosphate <=> Diphosphate + UDP-glucuronate (R01381, EC 2.7.7.64). Catalysed by UDP-sugar pyrophosphorylase: 110782013.

UDP-GlcA/GalA biosynthesis, UDP-Glc => UDP-GlcA => UDP-GalA (module M00999, complete in this genome)
1) UDP-glucose => UDP-glucuronate. UDP-glucose + H2O + 2 NAD+ <=> UDP-glucuronate + 2 NADH + 2 H+ (R00286, EC 1.1.1.22). Catalysed by UDPglucose 6-dehydrogenase: 110789869, 110778745, 110795915.
2) UDP-glucuronate <=> UDP-D-galacturonate (R01385, EC 5.1.3.6). Catalysed by UDP-glucuronate 4-epimerase: 110803123, 110797765, 110778633, 110777034.

Further reactions
  D-Glucuronate <=> L-Gulonate. L-Gulonate + NADP+ <=> D-Glucuronate + NADPH + H+ (R01481, EC 1.1.1.2). Catalysed by alcohol dehydrogenase (NADP+): 110794792, 110793140, 110785407, 110794749.
  L-Gulono-1,4-lactone => L-xylo-Hexulonolactone. L-Gulono-1,4-lactone + Oxygen <=> L-xylo-Hexulonolactone + Hydrogen peroxide (R03184, EC 1.1.3.8). Catalysed by L-gulonolactone oxidase: 110775241, 110778451, 110782212, 110784305, 110778450.
  D-Glucuronolactone <=> D-Glucarate. D-Glucuronolactone + NAD+ + 2 H2O <=> D-Glucarate + NADH + H+ (R02957, EC 1.2.1.3). Catalysed by aldehyde dehydrogenase (NAD+): 110790139, 110802654, 110782931, 110782932, 110801585, 110789203, 110797405; aldehyde dehydrogenase family 7 member A1: 110804032.
  2,5-Dioxopentanoate <=> 2-Oxoglutarate. 2,5-Dioxopentanoate + NADP+ + H2O <=> 2-Oxoglutarate + NADPH + H+ (R00264, EC 1.2.1.3). Catalysed by aldehyde dehydrogenase (NAD+): 110790139, 110802654, 110782931, 110782932, 110801585, 110789203, 110797405.
  Ascorbate => Dehydroascorbate. Oxygen + 2 Ascorbate <=> 2 Dehydroascorbate + 2 H2O (R00068, EC 1.10.3.3). Catalysed by L-ascorbate oxidase: 110774889, 110783255, 110783270.
  Dehydroascorbate <=> Ascorbate. Dehydroascorbate + 2 Glutathione <=> Glutathione disulfide + Ascorbate (R01108, EC 1.8.5.1). Catalysed by glutathione dehydrogenase/transferase: 110799104, 110774995.
  Monodehydroascorbate => Ascorbate. NAD+ + 2 Ascorbate <=> NADH + 2 Monodehydroascorbate + H+ (R00095, EC 1.6.5.4). Catalysed by monodehydroascorbate reductase (NADH): 110805587, 110782792, 110778274.
  Ascorbate => Dehydroascorbate. Ascorbate + 2 Ferricytochrome c <=> Dehydroascorbate + 2 Ferrocytochrome c + 2 H+ (R07679, EC 1.3.2.3). Catalysed by L-galactono-1,4-lactone dehydrogenase: 110778008.
  Ascorbate => Monodehydroascorbate. 2 Ascorbate + Hydrogen peroxide <=> 2 Monodehydroascorbate + 2 H2O (R09540, EC 1.11.1.11). Catalysed by L-ascorbate peroxidase: 110802362, 110797270, 110786989, 110802381, 110790239, 110778432, 110790627, 110788379, 110790631.
  GDP-mannose <=> GDP-L-gulose (R07672, EC 5.1.3.18). Catalysed by GDP-D-mannose 3', 5'-epimerase: 110783785.
  GDP-L-gulose <=> GDP-L-galactose (R07673, EC 5.1.3.-). Catalysed by GDP-D-mannose 3', 5'-epimerase: 110783785.

Compounds on the reference map, across all species
Pyruvate; 2-Oxoglutarate; UDP-glucose; Ascorbate; GDP-mannose; myo-Inositol; UDP-glucuronate; D-Glucuronate; D-Arabinose; D-Xylulose 5-phosphate; L-Arabinose; D-Galacturonate; 2,5-Dioxopentanoate; L-Arabinonate; D-Tagaturonate; UDP-D-galacturonate; 3-Dehydro-L-gulonate; D-Arabinono-1,4-lactone; 5-Dehydro-4-deoxy-D-glucarate; 2-Dehydro-3-deoxy-L-arabinonate; L-Gulonate; D-Glucarate; D-Arabinonate; D-Galactarate; L-Gulono-1,4-lactone; Monodehydroascorbate; L-Ribulose 5-phosphate; L-Arabinono-1,4-lactone; L-Galactono-1,4-lactone; 2-Hydroxy-3-oxopropanoate; Threonate; L-Galactose; GDP-L-galactose; D-Glucuronolactone; beta-D-Glucuronoside; 3-Dehydro-L-threonate; L-xylo-Hexulonolactone; L-Xylulose 5-phosphate; 2-Dehydro-3-deoxy-D-xylonate; 2-Dehydro-3-deoxy-D-glucarate; 1-Phospho-alpha-D-galacturonate; (4R,5S)-4,5,6-Trihydroxy-2,3-dioxohexanoate; D-Glucuronate 1-phosphate; L-Xylonate; L-Lyxonate; Dehydroascorbate; Dehydro-D-arabinono-1,4-lactone; 3-Dehydro-L-gulonate 6-phosphate; L-Gulose; L-Gulose 1-phosphate; GDP-L-gulose; beta-L-Galactose 1-phosphate; L-Galactonate; L-Ascorbate 6-phosphate; D-Galactaro-1,5-lactone; D-Galactaro-1,4-lactone; L-Galactono-1,5-lactone

Modules complete in this genome
  Ascorbate biosynthesis, plants, fructose-6P => ascorbate (M00114)
  UDP-GlcA/GalA biosynthesis, UDP-Glc => UDP-GlcA => UDP-GalA (M00999)
  UDP-GlcA biosynthesis, myo-inositol => GlcA => UDP-GlcA (M00994)

Related pathways
  Citrate cycle (TCA cycle); Pentose and glucuronate interconversions; Fructose and mannose metabolism; Amino sugar and nucleotide sugar metabolism; Glyoxylate and dicarboxylate metabolism
